EMBL GEMs Polynucleobacter cosmopolitanus MWH MoIso2: Alternate Carbon Metabolism
Organism: Polynucleobacter cosmopolitanus MWH MoIso2
30 reactions and 28 genes.
The model file names no subsystems; reactions are grouped by the subsystem or pathway that their identifiers have in BiGG, VMH, KEGG or MetaCyc, so a group may be only a fragment of its pathway.

- H2O + 2-Hydroxyhepta-2-4-dienedioate -> 2,4-Dihydroxyhept-2-enedioate in the cytosol. 2hh24dd hydratase, encoded by WP_089515100.1.
- 2,4-Dihydroxyhept-2-enedioate -> Pyruvate + Succinic semialdehyde in the cytosol. 2,4-dihydroxyhept-2-ene-1,7-dioic acid aldolase (EC 4.1.2.52), no gene assigned.
- D-Ribulose 5-phosphate <-> D-Arabinose 5-phosphate in the cytosol. Arabinose-5-phosphate isomerase (EC 5.3.1.13), encoded by WP_089514801.1.
- ATP + Coenzyme A + Propionate (n-C3:0) -> ADP + Phosphate + Propanoyl-CoA in the cytosol. Acetate-CoA ligase (ADP-forming) (EC 6.2.1.13), encoded by WP_089516281.1.
- 2-Oxobutanoate + Coenzyme A + Ferredoxin (oxidized form 4:2) <-> CO2 + H+ + Propanoyl-CoA + Ferredoxin (reduced form 4:2) in the cytosol. Pyruvate synthase, no gene assigned.
- N-acetylmuramate 6-phosphate + H2O -> N-Acetyl-D-glucosamine 6-phosphate + D-Lactate in the cytosol. N-acetylmuramate 6-phosphate hydrolase (EC 4.2.1.126), no gene assigned.
- D-Glyceraldehyde + H+ + Nicotinamide adenine dinucleotide - reduced <-> Glycerol + Nicotinamide adenine dinucleotide in the cytosol. Alcohol dehydrogenase (glycerol) (EC 1.1.1.72), no gene assigned.
- D Arabinose <-> D-Ribulose in the cytosol. L-fucose isomerase (EC 5.3.1.3), encoded by WP_089515994.1.
- H2O + Cyclic diguanosine monophosphate -> H+ + 5-Phosphoguanylyl(3->5)guanosine in the cytosol. 3,5-cyclic-nucleotide phosphodiesterase, encoded by WP_089516087.1 or WP_089516599.1 or WP_089516602.1.
- Formyl-CoA + Oxalate <-> Formate + Oxalyl-CoA in the cytosol. Formyl-CoA Transferase (EC 2.8.3.16), encoded by WP_089515534.1.
- Glycerol 3-phosphate + Nicotinamide adenine dinucleotide phosphate <-> Dihydroxyacetone phosphate + H+ + Nicotinamide adenine dinucleotide phosphate - reduced in the cytosol. Glycerol-3-phosphate dehydrogenase (NADP) (EC 1.1.1.94), encoded by WP_089514837.1.
- (3S)-3-Hydroxyadipyl-CoA + Nicotinamide adenine dinucleotide <-> H+ + Nicotinamide adenine dinucleotide - reduced + 3-Oxoadipyl-CoA in the cytosol. 3-hydroxyadipyl-CoA dehydrogenase (NAD+) (EC 1.1.1.35), encoded by WP_089515746.1.
- Hydroxypyruvate <-> 2-Hydroxy-3-oxopropanoate in the cytosol. Hydroxypyruvate isomerase (EC 5.3.1.22), encoded by WP_089515506.1.
- 2-Hydroxy-3-oxopropanoate + H+ + Nicotinamide adenine dinucleotide - reduced <-> (R)-Glycerate + Nicotinamide adenine dinucleotide in the cytosol. Tartronate semialdehyde reductase (EC 1.1.1.60), encoded by WP_089515324.1 or WP_089515489.1.
- H+ + Hydroxypyruvate + Nicotinamide adenine dinucleotide - reduced -> (R)-Glycerate + Nicotinamide adenine dinucleotide in the cytosol. Hydroxypyruvate reductase (NADH) (EC 1.1.1.81), encoded by WP_089515450.1 or WP_089515918.1.
- H+ + Hydroxypyruvate + Nicotinamide adenine dinucleotide phosphate - reduced -> (R)-Glycerate + Nicotinamide adenine dinucleotide phosphate in the cytosol. Hydroxypyruvate reductase (NADPH) (EC 1.1.1.81), encoded by WP_089515450.1.
- 2-Methylcitrate -> Cis-2-Methylaconitate + H2O in the cytosol. 2-methylcitrate dehydratase (EC 4.2.1.79), no gene assigned.
- Cis-2-Methylaconitate + H2O <-> Methylisocitrate in the cytosol. 2-methylisocitrate dehydratase (EC 4.2.1.99), encoded by WP_089515808.1.
- Succinyl-CoA -> (S)-Methylmalonyl-CoA in the cytosol. Methylmalonyl-CoA mutase, encoded by WP_089515707.1.
- H+ + (S)-Methylmalonyl-CoA -> CO2 + Propanoyl-CoA in the cytosol. Methylmalonyl-CoA decarboxylase (EC 4.1.1.9), no gene assigned.
- (R)-Methylmalonyl-CoA <-> (S)-Methylmalonyl-CoA in the cytosol. Methylmalonyl-CoA epimerase (EC 5.1.99.1), no gene assigned.
- Succinyl-CoA -> (R)-Methylmalonyl-CoA in the cytosol. Methylmalonyl-CoA mutase (EC 5.4.99.2), encoded by WP_089515707.1.
- H2O + 2-Oxopent-4-enoate -> 4-Hydroxy-2-oxopentanoate in the cytosol. 2-oxopent-4-enoate hydratase (EC 4.2.1.80), encoded by WP_089515088.1 or WP_089515100.1.
- 4-Hydroxy-2-oxopentanoate -> Acetaldehyde + Pyruvate in the cytosol. 4-hydroxy-2-oxopentanoate aldolase (EC 4.1.3.39), encoded by WP_089515091.1 or WP_089515102.1.
- 2-Phosphoglycolate + H2O -> Glycolate + Phosphate in the cytosol. Phosphoglycolate phosphatase (EC 3.1.3.18), encoded by WP_089515413.1 or WP_089515457.1.
- Glycolate + Ubiquinone-8 -> Glyoxylate + Ubiquinol-8 in the cytosol. Glycolate oxidase, encoded by (WP_089514698.1 and WP_089514699.1) or (WP_089514698.1 and WP_089514699.1 and WP_089515546.1).
- Glycolate + Menaquinone 8 -> Glyoxylate + Menaquinol 8 in the cytosol. Glycolate oxidase, encoded by (WP_089514698.1 and WP_089514699.1) or (WP_089514698.1 and WP_089514699.1 and WP_089515546.1).
- 2-Demethylmenaquinone 8 + Glycolate -> 2-Demethylmenaquinol 8 + Glyoxylate in the cytosol. Glycolate oxidase, encoded by (WP_089514698.1 and WP_089514699.1) or (WP_089514698.1 and WP_089514699.1 and WP_089515546.1).
- D-Mannose 1-phosphate <-> D-Mannose 6-phosphate in the cytosol. Phosphomannomutase (EC 5.4.2.8), encoded by WP_089516389.1.
- UDPglucose <-> UDPgalactose in the cytosol. UDPglucose 4-epimerase (EC 5.1.3.2), encoded by WP_089515241.1 or WP_089516422.1.

Genes: WP_089515100.1, WP_089514801.1, WP_089516281.1, WP_089515994.1, WP_089516087.1, WP_089516599.1, WP_089516602.1, WP_089515534.1, WP_089514837.1, WP_089514698.1, WP_089514699.1, WP_089515546.1, WP_089515746.1, WP_089515091.1, WP_089515102.1, WP_089515506.1, WP_089515450.1, WP_089515918.1, WP_089515808.1, WP_089515707.1, WP_089515088.1, WP_089515413.1, WP_089515457.1, WP_089516389.1, WP_089515324.1, WP_089515489.1, WP_089515241.1, WP_089516422.1